One subsystem of 1071947.4 (emmamglass/ProbioticsAndWomensHealth), a genome-scale metabolic model of Pasteurella oralis: 3 reactions and 7 genes.
The model file names no subsystems; reactions are grouped by the subsystem or pathway that their identifiers have in BiGG, VMH, KEGG or MetaCyc, so a group may be only a fragment of its pathway.
The model names genes by KEGG entries, such as pbj:VN24_22950. These are probably homologs, not this organism's own genes.

reaction | equation | compartment | EC | gene rule | PMID
Hexokinase | D-Glucose + ATP <=> D-glucose-6-phosphate + ADP + H+ | cytosol | 2.7.1.1, 2.7.1.2 | pbj:VN24_22950 or masy:DPH57_25640 or pmar:B0X71_13555 or myl:C3E77_01360 or ptx:ABW99_20025 | -
Dtdp-Glucose 4,6-Dehydratase | dTDPglucose => dTDP-4-oxo-6-deoxy-D-glucose + H2O | cytosol | 4.2.1.46 | pul:NT08PM_0196 | -
Myo-Inositol-1(Or 4)-Monophosphatase | Inositol 3-phosphate + H2O => Phosphate + L-Inositol | cytosol | 3.1.3.25 | pdag:4362423_00185 | -

Subsystem: Streptomycin biosynthesis